# Non-homologous end-joining - Pseudomonas tritici
KEGG pathway ptrt03450
Organism: Pseudomonas tritici (Prokaryotes > Bacteria > other Gammaproteobacteria > Pseudomonas)
The steps and any description are KEGG's general ones. This genome's genes are matched to them by orthology.
Class: Genetic Information Processing > Replication and repair

Nonhomologous end joining (NHEJ) eliminates DNA double-strand breaks (DSBs) by direct ligation. NHEJ involves binding of the KU heterodimer to double-stranded DNA ends, recruitment of DNA-PKcs (MRX complex in yeast), processing of ends, and recruitment of the DNA ligase IV (LIG4)-XRCC4 complex, which brings about ligation. A recent study shows that bacteria accomplish NHEJ using just two proteins (Ku and DNA ligase), whereas eukaryotes require many factors. NHEJ repairs DSBs at all stages of the cell cycle, bringing about the ligation of two DNA DSBs without the need for sequence homology, and so is error-prone.

## Genes
HU722_0014055: Ku protein [K10979]
ligD (HU722_0014050): DNA ligase D [K01971; EC 6.5.1.1]
